Organism: Musa acuminata
Source: MapMan bin assignment (PLAZA 5.0)

Genes assigned to this bin (2):
- Ma04_g23070
- Ma04_g31710

MapMan bin: Protein homeostasis > ubiquitin-proteasome system > N-degron pathways > Pro/N-degron pathway > GID ubiquitination complex > ubiquitin ligase component GID2
Identifier: 19.2.1.3.1.2
Parent bin: Protein homeostasis > ubiquitin-proteasome system > N-degron pathways > Pro/N-degron pathway > GID ubiquitination complex
